Organism: Flavobacterium tibetense. Proteins placed by automatic annotation (unreviewed entries).

Sub-pathway: (S)-dihydroorotate from bicarbonate
Step 1 of 3: carbamoyl-phosphate synthase (glutamine-hydrolyzing) (EC 6.3.5.5); glutaminase (EC 3.5.1.2). Genes: carA (DPN68_09415, A0A365P0A8)
  hydrogencarbonate + L-glutamine + 2 ATP + H2O = carbamoyl phosphate + L-glutamate + 2 ADP + phosphate + 2 H(+) [RHEA:18633]
  L-glutamine + H2O = L-glutamate + NH4(+) [RHEA:15889]
Step 2 of 3: aspartate carbamoyltransferase (EC 2.1.3.2). Genes: pyrB (DPN68_06515, A0A365P2C7)
  carbamoyl phosphate + L-aspartate = N-carbamoyl-L-aspartate + phosphate + H(+) [RHEA:20013]

Sub-pathway: orotate from (S)-dihydroorotate (quinone route)
Step 1 of 1: dihydroorotate dehydrogenase (quinone) (EC 1.3.5.2). Genes: pyrD (DPN68_08375, A0A365P123)
  (S)-dihydroorotate + a quinone = orotate + a quinol [RHEA:30187]

Sub-pathway: UMP from orotate
Step 1 of 2: orotate phosphoribosyltransferase (EC 2.4.2.10). Genes: pyrE (DPN68_07555, A0A365P1F8)
  orotidine 5'-phosphate + diphosphate = orotate + 5-phospho-alpha-D-ribose 1-diphosphate [RHEA:10380]
Step 2 of 2: orotidine-5'-phosphate decarboxylase (EC 4.1.1.23). Genes: pyrF (DPN68_11480, A0A365NZE9)
  orotidine 5'-phosphate + H(+) = UMP + CO2 [RHEA:11596]

Pathway: UMP biosynthesis via de novo pathway (pyrimidine metabolism) in Flavobacterium tibetense.
